A KEGG organism pathway
Organism: Virgibacillus natechei (Prokaryotes > Bacteria > Bacilli > Virgibacillus)
Projected from a reference pathway through KEGG orthologs, so not all of it need apply to this organism.
Only part of this genome's gene assignments is listed here.

Reaction sequence 1:
Step 1: Pyruvate + Thiamin diphosphate => 2-(alpha-Hydroxyethyl)thiamine diphosphate. Pyruvate + Thiamin diphosphate <=> 2-(alpha-Hydroxyethyl)thiamine diphosphate + CO2 (R00014, EC 1.2.4.1). Catalysed by pyruvate dehydrogenase E1 component subunit alpha: pdhA (OLD84_08300); pyruvate dehydrogenase E1 component subunit beta: OLD84_08305.
Step 2: 2-(alpha-Hydroxyethyl)thiamine diphosphate + Enzyme N6-(lipoyl)lysine <=> [Dihydrolipoyllysine-residue acetyltransferase] S-acetyldihydrolipoyllysine + Thiamin diphosphate (R03270, EC 1.2.4.1). Catalysed by pyruvate dehydrogenase E1 component subunit alpha: pdhA; pyruvate dehydrogenase E1 component subunit beta: OLD84_08305.
Step 3: [Dihydrolipoyllysine-residue acetyltransferase] S-acetyldihydrolipoyllysine => Acetyl-CoA + Enzyme N6-(dihydrolipoyl)lysine. Acetyl-CoA + Enzyme N6-(dihydrolipoyl)lysine <=> CoA + [Dihydrolipoyllysine-residue acetyltransferase] S-acetyldihydrolipoyllysine (R02569, EC 2.3.1.12). Catalysed by pyruvate dehydrogenase E2 component (dihydrolipoyllysine-residue acetyltransferase): OLD84_08310.
  Alternative to steps 1-3: Pyruvate => Acetyl-CoA. Pyruvate + CoA + NAD+ <=> Acetyl-CoA + CO2 + NADH + H+ (R00209, EC 1.2.1.104). Catalysed by pyruvate dehydrogenase E1 component subunit alpha: pdhA; pyruvate dehydrogenase E1 component subunit beta: OLD84_08305; dihydrolipoyl dehydrogenase: lpdA (OLD84_08315), lpdA (OLD84_10590); pyruvate dehydrogenase E2 component (dihydrolipoyllysine-residue acetyltransferase): OLD84_08310.
Step 4: Enzyme N6-(dihydrolipoyl)lysine <=> Enzyme N6-(lipoyl)lysine. Enzyme N6-(dihydrolipoyl)lysine + NAD+ <=> Enzyme N6-(lipoyl)lysine + NADH + H+ (R07618, EC 1.8.1.4). Catalysed by dihydrolipoyl dehydrogenase: lpdA.

Reaction sequence 2:
Step 1: Glycine + Lipoylprotein <=> [Protein]-S8-aminomethyldihydrolipoyllysine + CO2 (R03425, EC 1.4.4.2). Catalysed by glycine cleavage system P protein (glycine dehydrogenase) subunit 1: gcvPA (OLD84_10795); glycine cleavage system P protein (glycine dehydrogenase) subunit 2: gcvPB (OLD84_10790).
Step 2: [Protein]-S8-aminomethyldihydrolipoyllysine + Tetrahydrofolate <=> Dihydrolipoylprotein + 5,10-Methylenetetrahydrofolate + Ammonia (R04125, EC 2.1.2.10). Catalysed by glycine cleavage system T protein (aminomethyltransferase): gcvT (OLD84_10800).
Step 3: Dihydrolipoylprotein <=> Lipoylprotein. Dihydrolipoylprotein + NAD+ <=> Lipoylprotein + NADH + H+ (R03815, EC 1.8.1.4). Catalysed by dihydrolipoyl dehydrogenase: lpdA.
Step 4: From the substrate of step 2: Glycine + Tetrahydrofolate => Ammonia + 5,10-Methylenetetrahydrofolate. Glycine + Tetrahydrofolate + NAD+ <=> 5,10-Methylenetetrahydrofolate + Ammonia + CO2 + NADH + H+ (R01221, EC 1.4.1.27). Catalysed by glycine cleavage system P protein (glycine dehydrogenase) subunit 1: gcvPA; glycine cleavage system P protein (glycine dehydrogenase) subunit 2: gcvPB; dihydrolipoyl dehydrogenase: lpdA; glycine cleavage system T protein (aminomethyltransferase): gcvT; glycine cleavage system H protein: gcvH (OLD84_12670).

Reaction sequence 3 (genes listed for only part of it):
Step 1: Octanoyl-[acp] => [Lipoyl-carrier protein E2]-N6-octanoyl-L-lysine. Reaction R12427.
Step 2: [Lipoyl-carrier protein E2]-N6-octanoyl-L-lysine => Enzyme N6-(dihydrolipoyl)lysine. [Lipoyl-carrier protein E2]-N6-octanoyl-L-lysine + [Fe-S] cluster scaffold protein carrying a [4Fe-4S]2+ cluster + 2 S-Adenosyl-L-methionine + 2 Reduced [2Fe-2S] ferredoxin + 8 H+ <=> Enzyme N6-(dihydrolipoyl)lysine + [Fe-S] cluster scaffold protein + 2 Hydrogen sulfide + 4 Fe2+ + 2 L-Methionine + 2 5'-Deoxyadenosine + 2 Oxidized [2Fe-2S] ferredoxin (R12423, EC 2.8.1.8). Catalysed by lipoyl synthase: lipA (OLD84_03295).
Step 3: From the substrate of step 1: Octanoyl-[acp] => [Glycine cleavage system H]-N6-octanoyl-L-lysine. Reaction R12428.
Step 4: [Glycine cleavage system H]-N6-octanoyl-L-lysine => Dihydrolipoylprotein. [Glycine cleavage system H]-N6-octanoyl-L-lysine + [Fe-S] cluster scaffold protein carrying a [4Fe-4S]2+ cluster + 2 S-Adenosyl-L-methionine + 2 Reduced [2Fe-2S] ferredoxin + 8 H+ <=> Dihydrolipoylprotein + [Fe-S] cluster scaffold protein + 2 Hydrogen sulfide + 4 Fe2+ + 2 L-Methionine + 2 5'-Deoxyadenosine + 2 Oxidized [2Fe-2S] ferredoxin (R12424, EC 2.8.1.8). Catalysed by lipoyl synthase: lipA.

Further reactions:
  2-Oxoglutarate + Thiamin diphosphate => 3-Carboxy-1-hydroxypropyl-ThPP. 2-Oxoglutarate + Thiamin diphosphate <=> 3-Carboxy-1-hydroxypropyl-ThPP + CO2 (R00621, EC 1.2.4.2). Catalysed by 2-oxoglutarate dehydrogenase E1 component: OLD84_06775.
  3-Carboxy-1-hydroxypropyl-ThPP + Enzyme N6-(lipoyl)lysine <=> [Dihydrolipoyllysine-residue succinyltransferase] S-succinyldihydrolipoyllysine + Thiamin diphosphate (R03316, EC 1.2.4.2). Catalysed by 2-oxoglutarate dehydrogenase E1 component: OLD84_06775.
  Links Thiamin diphosphate + 3-Methyl-2-oxobutanoic acid and 2-Methyl-1-hydroxypropyl-ThPP. 3-Methyl-2-oxobutanoic acid + Thiamin diphosphate <=> 2-Methyl-1-hydroxypropyl-ThPP + CO2 (R07599, EC 1.2.4.4). Catalysed by 2-oxoisovalerate dehydrogenase E1 component subunit alpha: OLD84_10585.
  Links 2-Methyl-1-hydroxypropyl-ThPP + Enzyme N6-(lipoyl)lysine and Thiamin diphosphate + [Dihydrolipoyllysine-residue (2-methylpropanoyl)transferase] S-(2-methylpropanoyl)dihydrolipoyllysine. 2-Methyl-1-hydroxypropyl-ThPP + Enzyme N6-(lipoyl)lysine <=> [Dihydrolipoyllysine-residue (2-methylpropanoyl)transferase] S-(2-methylpropanoyl)dihydrolipoyllysine + Thiamin diphosphate (R07600, EC 1.2.4.4). Catalysed by 2-oxoisovalerate dehydrogenase E1 component subunit alpha: OLD84_10585.
  Links Thiamin diphosphate + 4-Methyl-2-oxopentanoate and 3-Methyl-1-hydroxybutyl-ThPP. 4-Methyl-2-oxopentanoate + Thiamin diphosphate <=> 3-Methyl-1-hydroxybutyl-ThPP + CO2 (R07601, EC 1.2.4.4). Catalysed by 2-oxoisovalerate dehydrogenase E1 component subunit alpha: OLD84_10585.
  Links 3-Methyl-1-hydroxybutyl-ThPP + Enzyme N6-(lipoyl)lysine and Thiamin diphosphate + [Dihydrolipoyllysine-residue (2-methylpropanoyl)transferase] S-(3-methylbutanoyl)dihydrolipoyllysine. 3-Methyl-1-hydroxybutyl-ThPP + Enzyme N6-(lipoyl)lysine <=> [Dihydrolipoyllysine-residue (2-methylpropanoyl)transferase] S-(3-methylbutanoyl)dihydrolipoyllysine + Thiamin diphosphate (R07602, EC 1.2.4.4). Catalysed by 2-oxoisovalerate dehydrogenase E1 component subunit alpha: OLD84_10585.
  Links Thiamin diphosphate + (S)-3-Methyl-2-oxopentanoic acid and 2-Methyl-1-hydroxybutyl-ThPP. (S)-3-Methyl-2-oxopentanoic acid + Thiamin diphosphate <=> 2-Methyl-1-hydroxybutyl-ThPP + CO2 (R07603, EC 1.2.4.4). Catalysed by 2-oxoisovalerate dehydrogenase E1 component subunit alpha: OLD84_10585.
  Links 2-Methyl-1-hydroxybutyl-ThPP + Enzyme N6-(lipoyl)lysine and Thiamin diphosphate + [Dihydrolipoyllysine-residue (2-methylpropanoyl)transferase] S-(2-methylbutanoyl)dihydrolipoyllysine. 2-Methyl-1-hydroxybutyl-ThPP + Enzyme N6-(lipoyl)lysine <=> [Dihydrolipoyllysine-residue (2-methylpropanoyl)transferase] S-(2-methylbutanoyl)dihydrolipoyllysine + Thiamin diphosphate (R07604, EC 1.2.4.4). Catalysed by 2-oxoisovalerate dehydrogenase E1 component subunit alpha: OLD84_10585.
  [Dihydrolipoyllysine-residue succinyltransferase] S-glutaryldihydrolipoyllysine => Enzyme N6-(dihydrolipoyl)lysine + Glutaryl-CoA. Glutaryl-CoA + Enzyme N6-(dihydrolipoyl)lysine <=> CoA + [Dihydrolipoyllysine-residue succinyltransferase] S-glutaryldihydrolipoyllysine (R02571, EC 2.3.1.61). Catalysed by 2-oxoglutarate dehydrogenase E2 component (dihydrolipoamide succinyltransferase): odhB (OLD84_06780).
  [Dihydrolipoyllysine-residue succinyltransferase] S-succinyldihydrolipoyllysine => Succinyl-CoA + Enzyme N6-(dihydrolipoyl)lysine. Succinyl-CoA + Enzyme N6-(dihydrolipoyl)lysine <=> CoA + [Dihydrolipoyllysine-residue succinyltransferase] S-succinyldihydrolipoyllysine (R02570, EC 2.3.1.61). Catalysed by 2-oxoglutarate dehydrogenase E2 component (dihydrolipoamide succinyltransferase): odhB.
  (R)-Lipoate => Lipoyl-AMP. ATP + (R)-Lipoate <=> Diphosphate + Lipoyl-AMP (R07770, EC 6.3.1.20). Catalysed by lipoate---protein ligase: OLD84_02150.
  Octanoic acid => [Lipoyl-carrier protein E2]-N6-octanoyl-L-lysine. ATP + Octanoic acid + Lipoyl-carrier protein E2 <=> [Lipoyl-carrier protein E2]-N6-octanoyl-L-lysine + AMP + Diphosphate (R12429, EC 6.3.1.20). Catalysed by lipoate---protein ligase: OLD84_02150.
  (R)-Lipoate => Lipoylprotein. ATP + (R)-Lipoate + Glycine cleavage system H <=> Lipoylprotein + AMP + Diphosphate (R12433, EC 6.3.1.20). Catalysed by lipoate---protein ligase: OLD84_02150.
  Dihydrolipoate => Dihydrolipoyl-AMP. ATP + Dihydrolipoate <=> Dihydrolipoyl-AMP + Diphosphate (R12434). Catalysed by lipoate---protein ligase: OLD84_02150.
  (R)-Lipoate => Enzyme N6-(lipoyl)lysine. ATP + (R)-Lipoate + Lipoyl-carrier protein E2 <=> Enzyme N6-(lipoyl)lysine + AMP + Diphosphate (R12449, EC 6.3.1.20). Catalysed by lipoate---protein ligase: OLD84_02150.

Name of this pathway: Lipoic acid metabolism - Virgibacillus natechei
KEGG pathway vnt00785
Class: Metabolism > Metabolism of cofactors and vitamins

Modules complete in this genome:
  Glycine cleavage system (M00621)
  Pyruvate oxidation, pyruvate => acetyl-CoA (M00307)
  Lipoic acid biosynthesis, animals and bacteria, octanoyl-ACP => dihydrolipoyl-H => dihydrolipoyl-E2 (M00883)
